UMP biosynthesis via salvage pathway in Aquicella lusitana

Class: Pyrimidine metabolism. Proteins placed by automatic annotation (unreviewed entries).

Sub-pathway: UMP from uridine
Step 1 of 1: uridine/cytidine kinase (EC 2.7.1.48). Genes: udk (C8D86_10637, A0A370GVS6)
  cytidine + ATP = CMP + ADP + H(+) [RHEA:24674]
  uridine + ATP = UMP + ADP + H(+) [RHEA:16825]
